A KEGG organism pathway
Organism: Candidatus Fukatsuia symbiotica (Prokaryotes > Bacteria > Enterobacteria > Fukatsuia)
Genes are placed on KEGG's reference pathway by orthology. The organism may not use every step.

[Genes]
  CCS41_13335: RNA pyrophosphohydrolase [K08311; EC 3.6.1.-]
  CCS41_11780: ATP-dependent RNA helicase RhlB [K03732; EC 5.6.2.7]
  CCS41_09600: phosphopyruvate hydratase [K01689; EC 4.2.1.11]
  pnp (CCS41_04545): polyribonucleotide nucleotidyltransferase [K00962; EC 2.7.7.8]
  CCS41_03880: ATP-dependent RNA helicase RhlE [K11927; EC 5.6.2.7]
  rnr (CCS41_11735): ribonuclease R [K12573; EC 3.1.13.1]
  CCS41_04555: DEAD/DEAH family ATP-dependent RNA helicase [K05592; EC 5.6.2.7]
  CCS41_01300: ATP-dependent DNA helicase RecQ [K03654; EC 5.6.2.4]
  rho (CCS41_11790): transcription termination factor Rho [K03628]
  pfkA (CCS41_11985): 6-phosphofructokinase [K00850; EC 2.7.1.11]
  CCS41_03720: molecular chaperone DnaK [K04043]
  groL (CCS41_13310): molecular chaperone GroEL [K04077; EC 5.6.1.7]
  CCS41_13270: RNA chaperone Hfq [K03666]
  CCS41_06940: polynucleotide adenylyltransferase [K00970; EC 2.7.7.19]

Name of this pathway: RNA degradation - Candidatus Fukatsuia symbiotica
KEGG pathway fsm03018
Class: Genetic Information Processing > Folding, sorting and degradation
